A KEGG organism pathway
Organism: Heterocephalus glaber (naked mole-rat) (Eukaryotes > Animals > Mammals > Rodents)
Genes are placed on KEGG's reference pathway by orthology. The organism may not use every step.

Interactions and regulation (reference wiring, genes placed by orthology):
Nicotine activates Chrna7, Chrna4/Chrnb2, Chrna3/Chrnb4 and Chrna3/Chrnb2.
Chrna4/Chrnb2 activates Jak2.
Jak2 activates Stat3.
Stat3 induces expression of Ikbke and Ccnd1.
Chrna7 activates Arrb1/Arrb2 and Jak2.
Arrb1/Arrb2 activates Src.
Src activates Raf1.
Raf1 activates Rb1.
Rb1 has lost its interaction with E2f1.
E2f1 induces expression of Birc5, Xiap, Cdc6 and Cdc25a.
4-(N-Nitrosomethylamino)-1-(3-pyridyl)-1-butanone activates Chrna7, Chrna4/Chrnb2, Chrna3/Chrnb4 and Chrna3/Chrnb2.
N'-Nitrosonornicotine activates Chrna7, Chrna4/Chrnb2, Chrna3/Chrnb4 and Chrna3/Chrnb2.
Calcium cation activates Pik3ca group (Pik3ca, Pik3cd, Pik3cb, Pik3r1, Pik3r3, Pik3r2) and Hras/Kras/Nras.
Pik3ca group activates Phosphatidylinositol-3,4,5-trisphosphate.
Phosphatidylinositol-3,4,5-trisphosphate activates Akt1/Akt3/Akt2.
Akt1/Akt3/Akt2 activates Mtor, Nfkb1/Rela and Birc5.
Hras/Kras/Nras activates Raf1.
Raf1 activates Map2k1/Map2k2 by phosphorylation.
Map2k1/Map2k2 activates Mapk3/Mapk1 by phosphorylation.
Mapk3/Mapk1 activates Fos, Jun, Myc and Bcl2.
Serotonin indirectly activates Prkca/Prkcb/Prkcg.
Prkca/Prkcb/Prkcg activates Raf1.
Bombesin indirectly activates Prkca/Prkcb/Prkcg.
L-Adrenaline activates Adrb1/Adrb2/Adrb3.
Adrb1/Adrb2/Adrb3 activates Gnas/101705689 [GNAS] and Gnai2/Gnai1/Gnai3.
Gnai2/Gnai1/Gnai3 activates Pik3ca group.
Akt1/Akt3/Akt2 inhibits Bad by phosphorylation.
Gnas/101705689 [GNAS] activates Adcy1 group (Adcy1, Adcy2, Adcy3, Adcy4, Adcy5, Adcy6, Adcy7, Adcy8, Adcy9).
Adcy1 group activates 3',5'-Cyclic AMP.
3',5'-Cyclic AMP activates Prkaca/Prkacb.
Prkaca/Prkacb activates Creb1 group (Creb1, Atf2, Atf4, Creb3l1, Creb3l4, Creb3l2, Creb3l3, Creb3, Creb5, Atf6b) by phosphorylation.
L-Noradrenaline activates Adrb1/Adrb2/Adrb3.
Nicotine activates Adrb1/Adrb2/Adrb3 and Chrna9.
Chrna9 activates Pik3ca group.
Pik3ca group activates Rps6ka6 group (Rps6ka6, Rps6ka2, Rps6ka1, Rps6ka3).
Akt1/Akt3/Akt2 activates Esr1/Esr2 by phosphorylation.
Rps6ka6 group activates Esr1/Esr2.
4-(N-Nitrosomethylamino)-1-(3-pyridyl)-1-butanone activates Adrb1/Adrb2/Adrb3 and Chrna9.
Bisphenol A activates Esr1/Esr2.
Esr1/Esr2 activates Src.
Src activates Hras/Kras/Nras.
Mapk3/Mapk1 activates Esr1/Esr2 by phosphorylation.
Estradiol-17beta activates Esr1/Esr2.
Bisphenol A activates Egfr.
Egfr activates Grb2.
Grb2 activates Sos2/Sos1.
Sos2/Sos1 activates Hras/Kras/Nras.
The complex of Vdr/Fos/Jun + Esr1/Esr2 induces expression of Chrna9 and Ccnd3.
Arsenite/Sodium arsenite activates Egfr.
Egfr activates Pik3ca group.
Akt1/Akt3/Akt2 indirectly activates Mtor.
Mtor inhibits Eif4ebp1 by phosphorylation.
Mtor activates Rps6kb2/Rps6kb1 by phosphorylation.
Progesterone activates Paqr7/Paqr8/Paqr5, Pgr and Ar.
Paqr7/Paqr8/Paqr5 activates Pik3ca group.
Medroxyprogesterone acetate activates Paqr7/Paqr8/Paqr5, the complex of Pgr + Src, Pgr and Ar.
The complex of Pgr + Src activates Pik3ca group and Grb2.
Pgr induces expression of Ccnd1, Tnfsf11, Stat5b, Bcl6, Klf5, Klf4/101704482 [KLF4], Wnt1, Notch2 and Jag1.
Esr1/Esr2 induces expression of Egf, Fgf8 group (Fgf8, Fgf5, Fgf9, Fgf20, Fgf10, Fgf17, Fgf3, Fgf4, Fgf7, Fgf16, Fgf18, Fgf22, Fgf6) and Dll1/Dll4/Dll3.
2,3,7,8-Tetrachlorodibenzodioxin activates Ahr.
Benzo[a]pyrene activates Ahr.
Hexachlorobenzene activates Ahr.
3,3',4,4',5-Pentachlorobiphenyl activates Ahr.
DDT activates Nr1i3/101707175 [NR1I3].
The complex of Ahr + Arnt induces expression of 101707509 [CYP1A1], Cyp1b1, Ephx1 group (Ephx1, Ephx2, Ephx3, Ephx4), Gstm2 group (Gstm2, Gstm3, Gsto1, Gsto2, Mgst1, Gstt2, Gsta4, Gsta1, Mgst2, Mgst3, 101703755 [GST], 101705794 [GST], 101719471 [GST], 101725364 [GST], 101726608 [GST]), Ugt1a6 group (Ugt1a6, Ugt2a1, 101697239 [UGT], 101698281 [UGT], 101699331 [UGT], 101700403 [UGT], 101710483 [UGT], 101711049 [UGT], 101711920 [UGT], 101712271 [UGT], 101722538 [UGT]) and 101700457 [CYP2B]/101713256 [CYP2B].
Bis(2-ethylhexyl)phthalate activates Ppara.
Di(2-ethylhexyl) adipate activates Ppara.
Nafenopin activates Ppara.
Clofibrate activates Ppara.
Phenobarbital activates Nr1i3/101707175 [NR1I3].
Gemfibrozil activates Ppara.
Trichloroacetate activates Ppara.
The complex of Nr1i3/101707175 [NR1I3] + Rxra/Rxrb/Rxrg induces expression of 101700457 [CYP2B]/101713256 [CYP2B], 101700489 [CYP3A] and 101707509 [CYP1A1].
Ppara binds Rxra/Rxrb/Rxrg.

Genes:
101697239: UDP-glucuronosyltransferase 1-10-like [K00699; EC 2.4.1.17]
101698281: UDP-glucuronosyltransferase 2B17 [K00699; EC 2.4.1.17]
101699331: UDP-glucuronosyltransferase 1-8-like [K00699; EC 2.4.1.17]
101700403: UDP-glucuronosyltransferase 1-7-like [K00699; EC 2.4.1.17]
Ugt1a6 (101707823): UDP-glucuronosyltransferase 1-6 [K00699; EC 2.4.1.17]
101710483: UDP-glucuronosyltransferase 1-1 [K00699; EC 2.4.1.17]
101711049: UDP-glucuronosyltransferase 2B15 [K00699; EC 2.4.1.17]
101711920: UDP-glucuronosyltransferase 2B17 [K00699; EC 2.4.1.17]
101712271: UDP-glucuronosyltransferase 2B17-like [K00699; EC 2.4.1.17]
Ugt2a1 (101713955): UDP-glucuronosyltransferase 2A1 [K00699; EC 2.4.1.17]
101722538: UDP-glucuronosyltransferase 1-9 [K00699; EC 2.4.1.17]
101703755: glutathione S-transferase Mu 1 [K00799; EC 2.5.1.18]
101705794: glutathione S-transferase B [K00799; EC 2.5.1.18]
Gstm2 (101707238): glutathione S-transferase mu 2 [K00799; EC 2.5.1.18]
Gstm3 (101708562): glutathione S-transferase mu 3 [K00799; EC 2.5.1.18]
Gsto1 (101712139): glutathione S-transferase omega 1 [K00799; EC 2.5.1.18]
Gsto2 (101712717): glutathione S-transferase omega 2 [K00799; EC 2.5.1.18]
Mgst1 (101713569): microsomal glutathione S-transferase 1 [K00799; EC 2.5.1.18]
Gstt2 (101714128): glutathione S-transferase theta-2 [K00799; EC 2.5.1.18]
Gsta4 (101714626): glutathione S-transferase alpha 4 [K00799; EC 2.5.1.18]
Gsta1 (101714852): glutathione S-transferase A1 [K00799; EC 2.5.1.18]
Mgst2 (101716174): microsomal glutathione S-transferase 2 [K00799; EC 2.5.1.18]
Mgst3 (101717166): microsomal glutathione S-transferase 3 [K00799; EC 2.5.1.18]
101719471: glutathione S-transferase Mu 1 [K00799; EC 2.5.1.18]
101725364: glutathione S-transferase theta-1-like [K00799; EC 2.5.1.18]
101726608: glutathione S-transferase theta-1 [K00799; EC 2.5.1.18]
Pik3ca (101711934): phosphatidylinositol-4,5-bisphosphate 3-kinase catalytic subunit alpha [K00922; EC 2.7.1.153]
Pik3cd (101712941): phosphatidylinositol-4,5-bisphosphate 3-kinase catalytic subunit delta [K00922; EC 2.7.1.153]
Pik3cb (101715249): phosphatidylinositol-4,5-bisphosphate 3-kinase catalytic subunit beta [K00922; EC 2.7.1.153]
Ephx1 (101725522): epoxide hydrolase 1 [K01253; EC 3.3.2.9]
Bad (101726042): BCL2 associated agonist of cell death [K02158]
Bcl2 (101701667): BCL2, apoptosis regulator [K02161]
Cdc6 (101724964): cell division cycle 6 [K02213]
Nfkb1 (101696485): nuclear factor kappa B subunit 1 [K02580]
Pik3r1 (101703691): phosphoinositide-3-kinase regulatory subunit 1 [K02649]
Pik3r3 (101717096): phosphatidylinositol 3-kinase regulatory subunit gamma [K02649]
Pik3r2 (101718815): phosphoinositide-3-kinase regulatory subunit 2 [K02649]
Prkca (101716044): protein kinase C alpha [K02677; EC 2.7.11.13]
Hras (101716053): HRas proto-oncogene, GTPase [K02833]
Sos2 (101701753): SOS Ras/Rho guanine nucleotide exchange factor 2 [K03099]
Sos1 (101707893): SOS Ras/Rac guanine nucleotide exchange factor 1 [K03099]
Wnt1 (101722636): Wnt family member 1 [K03209]
Hsp90ab1 (101699803): heat shock protein 90 alpha family class B member 1 [K04079]
101710837: heat shock protein HSP 90-alpha-like [K04079]
Hsp90aa1 (101725326): heat shock protein 90 alpha family class A member 1 [K04079]
101726120: heat shock protein HSP 90-beta-like [K04079]
Adrb1 (101706546): adrenoceptor beta 1 [K04141]
Adrb2 (101708921): adrenoceptor beta 2 [K04142]
Adrb3 (101721160): adrenoceptor beta 3 [K04143]
Cacna1a (101725815): calcium voltage-gated channel subunit alpha1 A [K04344]
Prkaca (101707235): protein kinase cAMP-activated catalytic subunit alpha [K04345; EC 2.7.11.11]
Prkacb (101721558): protein kinase cAMP-activated catalytic subunit beta [K04345; EC 2.7.11.11]
Egf (106007527): epidermal growth factor [K04357]
Fgf8 (101699438): fibroblast growth factor 8 [K04358]
Fgf5 (101700281): fibroblast growth factor 5 [K04358]
Fgf9 (101701530): fibroblast growth factor 9 [K04358]
Fgf20 (101701734): fibroblast growth factor 20 [K04358]
Fgf10 (101707578): fibroblast growth factor 10 [K04358]
Fgf17 (101707706): fibroblast growth factor 17 [K04358]
Fgf3 (101710458): fibroblast growth factor 3 [K04358]
Fgf4 (101711919): fibroblast growth factor 4 [K04358]
Fgf7 (101714076): fibroblast growth factor 7 [K04358]
Fgf16 (101716030): fibroblast growth factor 16 [K04358]
Fgf18 (101718946): fibroblast growth factor 18 [K04358]
Fgf22 (101720536): fibroblast growth factor 22 [K04358]
Fgf6 (101722884): fibroblast growth factor 6 [K04358]
Egfr (101723771): epidermal growth factor receptor [K04361; EC 2.7.10.1]
Grb2 (101717035): growth factor receptor bound protein 2 [K04364]
Raf1 (101721841): Raf-1 proto-oncogene, serine/threonine kinase [K04366; EC 2.7.11.1]
Map2k1 (101715628): mitogen-activated protein kinase kinase 1 [K04368; EC 2.7.12.2]
Map2k2 (101707562): mitogen-activated protein kinase kinase 2 [K04369; EC 2.7.12.2]
Mapk3 (101702687): mitogen-activated protein kinase 3 [K04371; EC 2.7.11.24]
Mapk1 (101706099): mitogen-activated protein kinase 1 [K04371; EC 2.7.11.24]
Rps6ka6 (101703020): ribosomal protein S6 kinase A6 [K04373; EC 2.7.11.1]
Rps6ka2 (101708473): ribosomal protein S6 kinase A2 [K04373; EC 2.7.11.1]
Rps6ka1 (101712979): ribosomal protein S6 kinase A1 [K04373; EC 2.7.11.1]
Rps6ka3 (101722051): ribosomal protein S6 kinase A3 [K04373; EC 2.7.11.1]
Atf4 (101724287): activating transcription factor 4 [K04374]
Myc (101704740): v-myc avian myelocytomatosis viral oncogene homolog [K04377]
Fos (101718383): Fos proto-oncogene, AP-1 transcription factor subunit [K04379]
Arrb1 (101703451): arrestin beta 1 [K04439]
Arrb2 (101709908): arrestin beta 2 [K04439]
Jak2 (101717708): Janus kinase 2 [K04447; EC 2.7.10.2]
Jun (101722197): Jun proto-oncogene, AP-1 transcription factor subunit [K04448]
Atf2 (101717365): activating transcription factor 2 [K04450]
Akt1 (101700695): AKT serine/threonine kinase 1 [K04456; EC 2.7.11.1]
Akt3 (101701289): AKT serine/threonine kinase 3 [K04456; EC 2.7.11.1]
Akt2 (101719164): AKT serine/threonine kinase 2 [K04456; EC 2.7.11.1]
Ccnd1 (101712621): cyclin D1 [K04503]
Gnai2 (101698645): G protein subunit alpha i2 [K04630]
Gnai1 (101702965): G protein subunit alpha i1 [K04630]
Gnai3 (101703043): G protein subunit alpha i3 [K04630]
101705689: guanine nucleotide-binding protein G(s) subunit alpha isoforms short [K04632]
Gnas (101716905): GNAS complex locus [K04632]
Rps6kb2 (101702911): ribosomal protein S6 kinase B2 [K04688; EC 2.7.11.1]
Rps6kb1 (101724077): ribosomal protein S6 kinase B1 [K04688; EC 2.7.11.1]
Stat3 (101721899): signal transducer and activator of transcription 3 [K04692]
Xiap (101715865): X-linked inhibitor of apoptosis [K04725; EC 2.3.2.27]
Rela (101716738): RELA proto-oncogene, NF-kB subunit [K04735]
Chrna3 (101701279): cholinergic receptor nicotinic alpha 3 subunit [K04805]
Chrna4 (101714448): cholinergic receptor nicotinic alpha 4 subunit [K04806]
Chrna7 (101720562): cholinergic receptor nicotinic alpha 7 subunit [K04809]
Chrna9 (101705029): cholinergic receptor nicotinic alpha 9 subunit [K04810]
Chrnb2 (101704220): cholinergic receptor nicotinic beta 2 subunit [K04813]
Chrnb4 (101700564): cholinergic receptor nicotinic beta 4 subunit [K04815]
Cacna1b (101697609): calcium voltage-gated channel subunit alpha1 B [K04849]
Cacna1c (101717129): calcium voltage-gated channel subunit alpha1 C [K04850]
Cacna1d (101714832): calcium voltage-gated channel subunit alpha1 D [K04851]
Cacna1f (101722090): calcium voltage-gated channel subunit alpha1 F [K04853]
Cacna1s (101726232): calcium voltage-gated channel subunit alpha1 S [K04857]
Vegfa (101702403): vascular endothelial growth factor A [K05448]
Tnfsf11 (101696350): tumor necrosis factor superfamily member 11 [K05473]
Src (101703827): SRC proto-oncogene, non-receptor tyrosine kinase [K05704; EC 2.7.10.2]
Creb1 (101712503): cAMP responsive element binding protein 1 [K05870]
Dll1 (101698853): delta [K06051]
Dll4 (101721317): delta [K06051]
Dll3 (101725599): delta [K06051]
Jag1 (101701202): jagged 1 [K06052]
Rb1 (101703701): RB transcriptional corepressor 1 [K06618]
Cdc25a (101699133): cell division cycle 25A [K06645; EC 3.1.3.48]
Mtor (101725626): mechanistic target of rapamycin [K07203; EC 2.7.11.1]
Eif4ebp1 (101710614): eukaryotic translation initiation factor 4E binding protein 1 [K07205]
Ikbke (101697947): inhibitor of nuclear factor kappa B kinase subunit epsilon [K07211; EC 2.7.11.10]
Ppara (101725514): peroxisome proliferator activated receptor alpha [K07294]
101707509: cytochrome P450 1A1 [K07408; EC 1.14.14.1]
Cyp1b1 (101701066): cytochrome P450 1B1 [K07410; EC 1.14.14.1]
101700457: cytochrome P450 2B4 [K07412; EC 1.14.14.1]
101713256: cytochrome P450 2B4 [K07412; EC 1.14.14.1]
101700489: cytochrome P450 3A9 [K07424; EC 1.14.14.1]
Kras (101718997): KRAS proto-oncogene, GTPase [K07827]
Nras (101719269): neuroblastoma RAS viral oncogene homolog [K07828]
Adcy1 (101711366): adenylate cyclase 1 [K08041; EC 4.6.1.1]
Adcy2 (101718304): adenylate cyclase 2 [K08042; EC 4.6.1.1]
Adcy3 (101713887): adenylate cyclase 3 [K08043; EC 4.6.1.1]
Adcy4 (101719464): adenylate cyclase 4 [K08044; EC 4.6.1.1]
Adcy5 (101702436): adenylate cyclase 5 [K08045; EC 4.6.1.1]
Adcy6 (101698189): adenylate cyclase 6 [K08046; EC 4.6.1.1]
Adcy7 (101712483): adenylate cyclase 7 [K08047; EC 4.6.1.1]
Adcy8 (101698293): adenylate cyclase 8 [K08048; EC 4.6.1.1]
Adcy9 (101714605): adenylate cyclase 9 [K08049; EC 4.6.1.1]
Rxra (101723948): retinoid X receptor alpha [K08524]
Rxrb (101723696): retinoid X receptor beta [K08525]
Rxrg (101716819): retinoid X receptor gamma [K08526]
Vdr (101710294): vitamin D (1,25- dihydroxyvitamin D3) receptor [K08539]
Nr1i3 (101699988): nuclear receptor subfamily 1 group I member 3 [K08541]
101707175: nuclear receptor subfamily 1 group I member 3-like [K08541]
Esr1 (101715977): estrogen receptor 1 [K08550]
Esr2 (101708704): estrogen receptor 2 [K08551]
Pgr (101723243): progesterone receptor [K08556]
Ar (101708094): androgen receptor [K08557]
Ephx2 (101715352): epoxide hydrolase 2 [K08726; EC 3.3.2.10, 3.1.3.76]
Birc5 (101703201): baculoviral IAP repeat containing 5 [K08731]
Creb5 (101703315): cAMP responsive element binding protein 5 [K09047]
Creb3l1 (101698748): cAMP responsive element binding protein 3 like 1 [K09048]
Creb3l4 (101706643): cAMP responsive element binding protein 3 like 4 [K09048]
Creb3l2 (101715715): cAMP responsive element binding protein 3 like 2 [K09048]
Creb3l3 (101716023): cAMP responsive element binding protein 3 like 3 [K09048]
Creb3 (101718447): cAMP responsive element binding protein 3 [K09048]
Atf6b (101715793): activating transcription factor 6 beta [K09049]
Ahr (101708722): aryl hydrocarbon receptor [K09093]
Arnt (101717560): aryl hydrocarbon receptor nuclear translocator [K09097]
Klf5 (101721931): Kruppel like factor 5 [K09206]
Hsp90b1 (101704175): heat shock protein 90 beta family member 1 [K09487]
Ccnd3 (101708062): cyclin D3 [K10152]
Stat5b (101722721): signal transducer and activator of transcription 5B [K11224]
Kpnb1 (101726701): karyopherin subunit beta 1 [K14293]
Kpna5 (101702824): karyopherin subunit alpha 5 [K15042]
Kpna6 (101709271): karyopherin subunit alpha 6 [K15042]
Kpna2 (101709268): karyopherin subunit alpha 2 [K15043]
Kpna7 (101724255): karyopherin subunit alpha 7 [K15043]
Bcl6 (101713721): B-cell CLL\/lymphoma 6 [K15618]
Ptges3 (101701326): prostaglandin E synthase 3 [K15730; EC 5.3.99.3]
E2f1 (101717980): E2F transcription factor 1 [K17454]
Aip (101700666): aryl hydrocarbon receptor interacting protein [K17767]
Aipl1 (101707637): aryl hydrocarbon receptor interacting protein like 1 [K17767]
101704482: Krueppel-like factor 4 [K17846]
Klf4 (101726629): Kruppel like factor 4 [K17846]
Fgf2 (101720583): fibroblast growth factor 2 [K18497]
Prkcb (101722702): protein kinase C beta [K19662; EC 2.7.11.13]
Prkcg (101698346): protein kinase C gamma [K19663; EC 2.7.11.13]
Notch2 (101712759): Notch 2 [K20994]
Ephx3 (101722570): epoxide hydrolase 3 [K22368; EC 3.3.2.10]
Ephx4 (101719200): epoxide hydrolase 4 [K22369; EC 3.3.-.-]
Kpna4 (101716412): importin subunit alpha-4/3 [K23583]
Kpna3 (101723205): importin subunit alpha-4/3 [K23583]
Kpna1 (101697009): karyopherin subunit alpha 1 [K23940]
106010499: importin subunit alpha-5-like [K23940]
Paqr7 (101701973): membrane progestin receptor alpha [K25039]
Paqr8 (101718210): membrane progestin receptor beta [K25040]
Paqr5 (101702683): membrane progestin receptor gamma [K25041]

Name of this pathway: Chemical carcinogenesis - receptor activation - Heterocephalus glaber (naked mole-rat)
KEGG pathway hgl05207
Class: Human Diseases > Cancer: overview
